EMBL GEMs Desulfobacterium autotrophicum HRM2: genome-scale metabolic model of Desulfobacterium autotrophicum HRM2
Built automatically with CarveMe from the RefSeq genome (Machado et al. 2018, PMID 30192979).

The model has 1665 reactions, 1212 metabolites and 914 genes. Metabolites by compartment: cytosol 852, periplasm 219, extracellular space 141.
The model file names no subsystems; reactions are grouped by the subsystem or pathway that their identifiers have in BiGG, VMH, KEGG or MetaCyc, so a group may be only a fragment of its pathway.

Subsystems (reactions, genes):
- Glycerophospholipid metabolism: 166, 18
- Transport, Inner Membrane: 147, 99
- Exchange and demand reactions: 139, 0
- Cofactor and Prosthetic Group Biosynthesis: 113, 95
- Cell Envelope Biosynthesis: 104, 40
- Nucleotide Salvage Pathway: 84, 52
- Transport, Outer Membrane Porin: 75, 4
- Transport: 73, 100
- Alternate Carbon Metabolism: 60, 72
- Membrane Lipid Metabolism: 49, 22
- Lipopolysaccharide Biosynthesis / Recycling: 43, 19
- Transport, extracellular: 33, 25
- Murein Recycling: 31, 17
- Arginine and proline metabolism: 31, 33
- Inorganic Ion Transport and Metabolism: 25, 24
- Glycolysis / Gluconeogenesis: 25, 41
- Tyrosine, Tryptophan, and Phenylalanine Metabolism: 22, 35
- Purine and Pyrimidine Biosynthesis: 21, 22
- Oxidative Phosphorylation: 19, 24
- Valine, leucine, and isoleucine metabolism: 16, 17
- Transport, Outer Membrane: 15, 11
- Folate Metabolism: 15, 15
- Reactions with no subsystem: 15, 19
- Histidine metabolism: 15, 16
- Methionine Metabolism: 14, 12
- Amino acids and related molecules: 13, 8
- Amino Acid Metabolism: 12, 14
- Membrane Metabolism: 12, 4
- Energy Metabolism: 12, 17
- Cysteine Metabolism: 11, 14
- Threonine and Lysine Metabolism: 11, 11
- Murein Biosynthesis: 11, 10
- Citric Acid Cycle: 10, 11
- Vitamins and Cofactor Biosynthesis: 10, 10
- Pyruvate metabolism: 9, 15
- 4 hydroxyphenylacetate catabolism: 8, 3
- Aromatic Compound degradation: 8, 4
- Alanine and Aspartate Metabolism: 8, 14
- Pentose phosphate pathway: 7, 5
- Central Metabolism: 7, 9
- Nucleotides and nucleic acids: 6, 1
- Aromatic Compounds Degradation, B Ketoadipate pathway: 6, 2
- Lipids: 6, 4
- Fatty acid activation: 6, 5
- Glycine and Serine Metabolism: 6, 8
- Glutamate metabolism: 6, 7
- Nucleotide Metabolism: 5, 4
- Lysine metabolism: 5, 4
- Carbohydrates and related molecules: 5, 2
- TCA cycle: 4, 7
- Methylglyoxal Metabolism: 4, 5
- Wood Ljungadhl Pathway: 4, 13
- Valine, leucine and isoleucine degradation: 4, 5
- Anaplerotic Reactions: 4, 5
- Glycolysis: 3, 1
- Butanoate metabolism: 3, 2
- Fatty Acid Degradation: 3, 6
- Lysine biosynthesis: 3, 1
- Nitrogen metabolism: 3, 2
- Pyrimidine metabolism: 3, 2
- Glycine, serine, alanine, and threonine metabolism: 3, 3
- Glyoxylate and dicarboxylate metabolism: 3, 3
- PHAs Metabolism: 2, 1
- Tyrosine metabolism: 2, 1
- Propanoate metabolism: 2, 8
- Nucleotides: 2, 3
- Glycerolipid metabolism: 2, 2
- Tryptophan metabolism: 2, 5
- Glycine, serine and threonine metabolism: 2, 4
- Alternate Carbon and Nitrogen source, Amines and Polyamines Metabolism: 2, 1
- Other Amino Acid Metabolism: 2, 2
- Folate biosynthesis: 2, 2
- Pyrimidine catabolism: 2, 1
- Riboflavin metabolism: 2, 1
- Polyprenyl Metabolism: 2, 1
- Fatty Acid Metabolism: 2, 0
- Membrane bioenergetics: 2, 4
- Glyoxylate Metabolism: 2, 2
- Nitrite metabolism: 2, 2
- Biomass and maintenance functions: 2, 5
- Cofactor Metabolism: 2, 1
- Glycogen and sucrose metabolism: 2, 2
- Sulfur metabolism: 2, 0
- Benzoate degradation: 1, 1
- Aminosugars metabolism: 1, 0
- Stickland Reaction: 1, 1
- Ubiquinone Biosynthesis: 1, 1
- Other function: 1, 1
- Transport, ABC system: 1, 4
- Purine metabolism: 1, 0
- UTP/CTP de novo Synthesis: 1, 0
- Phenylacetyl-CoA pathway: 1, 0
- Methane metabolism: 1, 2
- Phosphate and sulfur: 1, 0
- Galactose metabolism: 1, 1
- One carbon pool by folate: 1, 2
- Putative Transporters: 1, 1
- Terpenoid backbone biosynthesis: 1, 1
- Channel-type facilitator: 1, 2
- Fructose and mannose metabolism: 1, 1
- NAD Metabolism: 1, 1
- Nicotinate and nicotinamide metabolism: 1, 1
- Other: 1, 0
- Nitrate Reduction Pathway: 1, 0
- Phenylalanine metabolism: 1, 0
- Vitamin B6 metabolism: 1, 2
- SUCC transport: 1, 1
- FUM transport: 1, 1
- Lipopolysaccharide biosynthesis: 1, 1
- Cofactor and Prosthetic Group Metabolism: 1, 3
- ATP-driven transport: 1, 9
- Thiamine metabolism: 1, 0

Biomass reaction Biomass reaction: 0.000215957 10-Formyltetrahydrofolate + 0.497466 L-Alanine + 0.000215957 S-Adenosyl-L-methionine + 0.286451 L-Arginine + 0.233442 L-Asparagine + 0.233442 L-Aspartate + 52.4155 ATP + 0.00504062 Calcium + 0.00504062 Chloride + 0.000557809 Coenzyme A + 9.68419e-05 Co2+ + 0.129292 CTP + 0.000686609 Cu2+ + 0.0886878 L-Cysteine + 0.0253397 DATP + 0.0261638 DCTP + 0.0261638 DGTP + 0.0253397 DTTP + 0.000215957 Flavin adenine dinucleotide oxidized + 0.00650293 Fe2+ + 0.00756142 Fe3+ + 0.254849 L-Glutamine + 0.254849 L-Glutamate + 0.59329 Glycine + 0.208303 GTP + 47.0666 H2O + 0.0917461 L-Histidine + 0.281354 L-Isoleucine + 0.189029 Potassium + 0.436303 L-Leucine + 0.332324 L-Lysine + 0.148832 L-Methionine + 0.00840103 Magnesium + 0.000215957 5,10-Methylenetetrahydrofolate + 0.000669178 Mn2+ + 9.68419e-05 Menaquinol 8 + 0.00177318 Nicotinamide adenine dinucleotide + 0.000432883 Nicotinamide adenine dinucleotide phosphate + 0.179414 L-Phenylalanine + 0.214074 L-Proline + 0.000215957 Pyridoxal 5'-phosphate + 0.000215957 Riboflavin + 0.208977 L-Serine + 0.004201 Sulfate + 0.000215957 5,6,7,8-Tetrahydrofolate + 0.000215957 Thiamine diphosphate + 0.245675 L-Threonine + 0.0550478 L-Tryptophan + 0.133541 L-Tyrosine + 0.0968419 Undecaprenyl-diphospho-N-acetylmuramoyl-(N-acetylglucosamine)-L-ala-D-glu-meso-2,6-diaminopimeloyl-D-ala-D-ala + 0.139553 UTP + 0.409798 L-Valine + 0.000330231 Zinc => 52.2462 ADP + 52.2462 H+ + 52.242 Phosphate + 0.749462 Diphosphate